Organism: Gossypium hirsutum. Proteins placed by automatic annotation (unreviewed entries).

Sub-pathway: D-glucuronate from myo-inositol
Step 1 of 1: inositol oxygenase (EC 1.13.99.1). Genes: LOC107901146 (A0A1U8IWL6), LOC107906127 (A0A1U8JDV4), LOC107916332 (A0A1U8KJE1), LOC107939761 (A0A1U8MSU6), LOC107942200 (A0A1U8N0N8), LOC107944854 (A0A1U8N4Y2), LOC107946835 (A0A1U8NCQ1), LOC107962696 (A0A1U8PU35)
  myo-inositol + O2 = D-glucuronate + H2O + H(+) [RHEA:23696]

Pathway: myo-inositol degradation into D-glucuronate (polyol metabolism) in Gossypium hirsutum.
